# Redox homeostasis > thiol-based redox regulation > thioredoxin reductase activities > ferredoxin-dependent thioredoxin reductase (FTR) complex

Organism: Salvia bowleyana
Source: MapMan bin assignment (PLAZA 5.0)

Redox homeostasis > thiol-based redox regulation > thioredoxin reductase activities > ferredoxin-dependent thioredoxin reductase (FTR) complex > subunit alpha (2):
SalBow3G3113 SalBow6G0941

Redox homeostasis > thiol-based redox regulation > thioredoxin reductase activities > ferredoxin-dependent thioredoxin reductase (FTR) complex > subunit beta (1):
- SalBow1G8037

Identifier: 10.4.1.2
Parent bin: Redox homeostasis > thiol-based redox regulation > thioredoxin reductase activities
Child terms with annotated genes: Redox homeostasis > thiol-based redox regulation > thioredoxin reductase activities > ferredoxin-dependent thioredoxin reductase (FTR) complex > subunit alpha (2); Redox homeostasis > thiol-based redox regulation > thioredoxin reductase activities > ferredoxin-dependent thioredoxin reductase (FTR) complex > subunit beta (1)
